Organism: Lacticaseibacillus camelliae DSM 22697 = JCM 13995. Proteins placed by automatic annotation (unreviewed entries).

Sub-pathway: XMP from IMP
Step 1 of 1: IMP dehydrogenase (EC 1.1.1.205). Genes: guaB (FC75_GL002201, A0A0R2FE55)
  IMP + NAD(+) + H2O = XMP + NADH + H(+) [RHEA:11708]

Pathway: XMP biosynthesis via de novo pathway (purine metabolism) in Lacticaseibacillus camelliae DSM 22697 = JCM 13995.
